MapMan bin: Vesicle trafficking > post-Golgi trafficking > clathrin coated vesicle (CCV) machinery > AP-1 trans-Golgi network cargo adaptor complex > small subunit sigma (AP1S)
Species: Musa acuminata
Database: MapMan bin assignment (PLAZA 5.0)
Identifier: 22.3.1.2.4
Parent bin: Vesicle trafficking > post-Golgi trafficking > clathrin coated vesicle (CCV) machinery > AP-1 trans-Golgi network cargo adaptor complex

Genes assigned to this bin (3):
- Ma03_g25390
- Ma09_g10780
- Ma08_g19900
